glycine cleavage

Organism: Amborella trichopoda
Source: AmborellaCyc enzyme list, placed on PMN pathways by enzyme name (computationally predicted pathway/genome database)

Identifier: GLYCLEAV-PWY
Synonyms: glycine cleavage system; glycine decarboxylase complex; gcv system; glycine cleavage complex
Pathway class: Glycine Degradation
Evidence in the reference record: experimental

Summary (from the reference record of this pathway):
General Background 2-oxo acid dehydrogenase complexes convert 2-oxo acids to the corresponding acyl-CoA derivatives and produce NADH and CO2 in an irreversible reaction. Five members of this family are known at present, including the pyruvate dehydrogenase complex (PDHC), the 2-oxoglutarate dehydrogenase complex (OGDHC), the branched-chain α-keto acid dehydrogenase complex (BCDHC), the glycine cleavage complex (GDHC - this pathway), and the acetoin dehydrogenase complex (ADHC). They all function at strategic points in (usually aerobic) catabolic pathways and are subject to stringent control [PMID 9655933]. With the exception of GDHC, the 2-oxo acid dehydrogenase complexes share a common structure. They consist of three main components, namely a 2-oxo acid dehydrogenase (E1), a dihydrolipoamide acyltransferase (E2), and dihydrolipoamide dehydrogenase (E3). In Gram-positive bacteria and mitochondria, the E1 component is a heterodimer composed of two subunits, while in Gram-negative bacteria it is made of a single type of subunit. In all cases described so far, many copies of each subunit assemble to form the full complex. For example, the Escherichia coli K-12 pyruvate dehydrogenase comprises 24, 24, and 12 units of the E1, E2, and E3 components, respectively. The core of the complex is made of either 24 (Gram-negative bacteria) or 60 (mitochondria) E2 units, which contain the lipoyl active site in the form of lipoyllysine, as well as binding sites for the other two subunits. E1, which contains a thiamine diphosphate cofactor, catalyzes the binding of the 2-oxo acid to the lipoyl group of E2, which then transfers an acyl group (the nature of the acyl group depends on the particular enzyme) to coenzyme A, forming an acyl-CoA. During this transfer, the lipoyl group is reduced to dihydrolipoyl. E3 then transfers the protons to NAD, forming NADH and restoring the dihydrolipoyllysine group back to lipoyllysine. Cryoelectron microscopy of PDHC from Geobacillus stearothermophilus [PMID 12411477] and ox kidney [PMID 11752427] has revealed that the E2 inner core is surrounded by an outer shell of E1 and E3 components, with the lipoyl domains confined to the annular space between them where they must make successive journeys between the three types of active sites (E1-E3), which are physically far apart [PMID 12795594]. About This Pathway In eukaryotes the mitochondrial glycine cleavage complex (glycine decarboxylase complex) is a loosely-associated multienzyme complex that catalyzes the oxidative cleavage of glycine to carbon dioxide, ammonia, and a methylene group, in a multistep reaction (in [PMID 15791207]). The methylene group, carried by 5,10-methylenetetrahydropteroyl mono-L-glutamate, enters cellular one-carbon metabolism. In mammals, it is the primary pathway for glycine catabolism [PMID 6402507]. The glycine cleavage complex is composed of four different proteins: the P-protein (EC 1.4.4.2, glycine dehydrogenase (aminomethyl-transferring)); the T-protein (EC 2.1.2.10, aminomethyltransferase); the L-protein (EC 1.8.1.4, dihydrolipoyl dehydrogenase); and the H-protein (lipoyl-carrier protein, a non-enzyme that contains a lipoyl group that interacts successively with the three other components of the complex during the enzymatic reactions. The L-protein (also known as the E3 component) also participates in the pyruvate decarboxylation to acetyl CoA, the 2-oxoglutarate decarboxylation to succinyl-CoA, and the 2-oxoisovalerate decarboxylation to isobutanoyl-CoA multienzyme systems. In plants, this complex is known as the glycine decarboxylase complex and functions in photorespiration. Its components from the mitochondria of Pisum sativum (pea) leaf have been extensively studied [PMID 3080433] and reviewed in [PMID 11286922]. In vertebrates, the components of the glycine cleavage complex from Gallus gallus (chicken) have been well studied [PMID 1993704, 1526969, 1993703]. The glycine cleavage complex is also present in bacteria as shown here for the Escherichia coli glycine cleavage system [PMID 11495998]. In addition, components of the glycine cleavage complex have been characterized in archaea including the T-protein from Pyrococcus horikoshii [PMID 15272174] and the L-protein from halophilic archaebacteria [PMID 6426463, 8655478] (although the role of the L-protein in glycine metabolism in halophiles is unclear [PMID 8655478]). In yeast, studies have been done on the regulation of genes encoding components of the glycine cleavage complex [PMID 12702322]. In humans, non-ketotic hyperglycinemia results from deficiency-causing mutations in the genes encoding P-protein, or T-protein. This autosomal recessively inherited disorder results in accumulation of large amounts of glycine in body fluids such as plasma and cerebrospinal fluid, causing severe neurological symptoms [PMID 16450403] and in [PMID 16051266]. Mutations in gene DLD that encodes L-protein can result in lipoamide dehydrogenase deficiency, a disease with multiple physiological symptoms and significant morbidity [PMID 9934985]. Crystal structures of the components of the glycine cleavage complex have been determined from plant, animal, and bacterial sources. References include: P-protein [PMID 15791207], T-protein [PMID 15272174, 16051266], L-protein [PMID 10806386], and H-protein [PMID 10806386]. The reactions of the glycine cleavage complex are reversible, and also provide a route for glycine biosynthesis (see MetaCyc pathway glycine biosynthesis II).

Steps:
1. glycine + a [glycine-cleavage complex H protein] N6-[(R)-lipoyl]-L-lysine + H+ <=> a [glycine-cleavage complex H protein] N6-aminomethyldihydrolipoyl-L-lysine + CO2 (EC 1.4.4.2; GCVP-RXN)
   enzyme: glycine decarboxylase, encoded by V1.0_SCAFFOLD00064.36, V1.0_SCAFFOLD00032.194
   follows step 3
2. a [glycine-cleavage complex H protein] N6-aminomethyldihydrolipoyl-L-lysine + a tetrahydrofolate <=> a [glycine-cleavage complex H protein] N6-dihydrolipoyl-L-lysine + a 5,10-methylenetetrahydrofolate + ammonium (EC 2.1.2.10; GCVT-RXN)
   enzyme: aminomethyltransferase, encoded by V1.0_SCAFFOLD00037.152, V1.0_SCAFFOLD00032.194, V1.0_SCAFFOLD00002.29
3. a [glycine-cleavage complex H protein] N6-dihydrolipoyl-L-lysine + NAD+ <=> a [glycine-cleavage complex H protein] N6-[(R)-lipoyl]-L-lysine + NADH + H+ (EC 1.8.1.4; RXN-8629)
   enzyme: H-Gcv-protein-(dihydrolipoyl)lysine:NAD+ oxidoreductase, encoded by V1.0_SCAFFOLD00032.194

Genes (4): V1.0_SCAFFOLD00064.36, V1.0_SCAFFOLD00032.194, V1.0_SCAFFOLD00037.152, V1.0_SCAFFOLD00002.29
